Target: Gpa33
Organism: Rattus norvegicus (translated from human by orthology)
Evidence: text mining, prediction, high-throughput screens or automatic expansion of pathway diagrams; not curated as such by hand
Identifier: D3ZRJ6

Text-mined or predicted regulation:
1. Cdx1 induces transcription of Gpa33 [ExTRI, GEREDB; PMID 18979632]
2. Transcription factors without a cited paper, each regulates transcription of Gpa33: A0A8I5ZMQ8, Egr1, Ets1, Foxa1 [PAZAR, DoRothEA confidence D]; Cdx2 [ARACNe-GTEx, ReMap, DoRothEA confidence C]; Hnf4a [ARACNe-GTEx, PAZAR, DoRothEA confidence D]; Prox1 [ReMap, DoRothEA confidence D]